# Pyruvate metabolism - Drosophila navojoa
KEGG pathway dnv00620
Organism: Drosophila navojoa (Eukaryotes > Animals > Insects > Diptera)
The steps and any description are KEGG's general ones. This genome's genes are matched to them by orthology.
Class: Metabolism > Carbohydrate metabolism

[Pyruvate oxidation, pyruvate => acetyl-CoA (module M00307, complete in this genome)]
1) Pyruvate + Thiamin diphosphate => 2-(alpha-Hydroxyethyl)thiamine diphosphate. Pyruvate + Thiamin diphosphate <=> 2-(alpha-Hydroxyethyl)thiamine diphosphate + CO2 (R00014, EC 1.2.4.1). Catalysed by pyruvate dehydrogenase E1 component subunit alpha: 115564390, Pdha (115564391), 115562383; pyruvate dehydrogenase E1 component subunit beta: Pdhb (108654537).
2) 2-(alpha-Hydroxyethyl)thiamine diphosphate + Enzyme N6-(lipoyl)lysine <=> [Dihydrolipoyllysine-residue acetyltransferase] S-acetyldihydrolipoyllysine + Thiamin diphosphate (R03270, EC 1.2.4.1). Catalysed by pyruvate dehydrogenase E1 component subunit alpha: 115564390, Pdha, 115562383; pyruvate dehydrogenase E1 component subunit beta: Pdhb.
3) [Dihydrolipoyllysine-residue acetyltransferase] S-acetyldihydrolipoyllysine <=> Acetyl-CoA + Enzyme N6-(dihydrolipoyl)lysine. Acetyl-CoA + Enzyme N6-(dihydrolipoyl)lysine <=> CoA + [Dihydrolipoyllysine-residue acetyltransferase] S-acetyldihydrolipoyllysine (R02569, EC 2.3.1.12). Catalysed by pyruvate dehydrogenase E2 component (dihydrolipoyllysine-residue acetyltransferase): muc (108658461).
* Alternative to steps 1-3: Pyruvate => Acetyl-CoA. Pyruvate + CoA + NAD+ <=> Acetyl-CoA + CO2 + NADH + H+ (R00209, EC 1.2.1.104). Catalysed by pyruvate dehydrogenase E1 component subunit alpha: 115564390, Pdha, 115562383; pyruvate dehydrogenase E1 component subunit beta: Pdhb; dihydrolipoyl dehydrogenase: 108652157; pyruvate dehydrogenase E2 component (dihydrolipoyllysine-residue acetyltransferase): muc.
4) Enzyme N6-(dihydrolipoyl)lysine <=> Enzyme N6-(lipoyl)lysine. Enzyme N6-(dihydrolipoyl)lysine + NAD+ <=> Enzyme N6-(lipoyl)lysine + NADH + H+ (R07618, EC 1.8.1.4). Catalysed by dihydrolipoyl dehydrogenase: 108652157.

[Further reactions]
* (S)-Malate <=> Pyruvate + CO2. (S)-Malate + NADP+ <=> Pyruvate + CO2 + NADPH + H+ (R00216, EC 1.1.1.40). Catalysed by malate dehydrogenase (oxaloacetate-decarboxylating)(NADP+): Men-b (108658995), 108654540, Men (108660172), 115565747.
* Oxaloacetate <=> (S)-Malate. (S)-Malate + NAD+ <=> Oxaloacetate + NADH + H+ (R00342, EC 1.1.1.37). Catalysed by malate dehydrogenase: Mdh1 (108657985); malate dehydrogenase: 108657276, Mdh2 (108659826), 108654551, 108654552.
* Phosphoenolpyruvate => Pyruvate. ATP + Pyruvate <=> ADP + Phosphoenolpyruvate (R00200, EC 2.7.1.40). Catalysed by pyruvate kinase: 108660015, 108651594, 108658120, 108659942, 108651553.
* Acetyl phosphate => Acetate. Acetyl phosphate + H2O <=> Acetate + Orthophosphate (R00317, EC 3.6.1.7). Catalysed by acylphosphatase: Acyp2 (108653167), 108653588, 108658771, 108660105, 115564739, 115563022, 108656777.
* Acetate <=> Acetyl adenylate. ATP + Acetate <=> Diphosphate + Acetyl adenylate (R00316, EC 6.2.1.1). Catalysed by acetyl-CoA synthetase: AcCoAS (115563440).
* Acetyl adenylate <=> Acetyl-CoA. Acetyl adenylate + CoA <=> AMP + Acetyl-CoA (R00236, EC 6.2.1.1). Catalysed by acetyl-CoA synthetase: AcCoAS.
* Acetyl-CoA => Acetoacetyl-CoA. 2 Acetyl-CoA <=> CoA + Acetoacetyl-CoA (R00238, EC 2.3.1.9). Catalysed by acetyl-CoA C-acetyltransferase: Acat2 (108652522), Acat1 (108658050).
* Pyruvate => Oxaloacetate. ATP + Pyruvate + HCO3- <=> ADP + Orthophosphate + Oxaloacetate (R00344, EC 6.4.1.1). Catalysed by pyruvate carboxylase: 108652933, 108652935.
* Acetyl-CoA => Malonyl-CoA. ATP + Acetyl-CoA + HCO3- <=> ADP + Orthophosphate + Malonyl-CoA (R00742, EC 6.4.1.2). Catalysed by acetyl-CoA carboxylase / biotin carboxylase 1: ACC (108654186).
* Phosphoenolpyruvate => Pyruvate. Nucleoside triphosphate + Pyruvate <=> NDP + Phosphoenolpyruvate (R02320, EC 2.7.1.40). Catalysed by pyruvate kinase: 108660015, 108651594, 108658120, 108659942, 108651553.
* Oxaloacetate <=> Phosphoenolpyruvate. GTP + Oxaloacetate <=> GDP + Phosphoenolpyruvate + CO2 (R00431, EC 4.1.1.32). Catalysed by phosphoenolpyruvate carboxykinase (GTP): 108654790, 108654991.
* Oxaloacetate <=> Phosphoenolpyruvate. ITP + Oxaloacetate <=> IDP + Phosphoenolpyruvate + CO2 (R00726, EC 4.1.1.32). Catalysed by phosphoenolpyruvate carboxykinase (GTP): 108654790, 108654991.
* (S)-Malate <=> Fumarate. (S)-Malate <=> Fumarate + H2O (R01082, EC 4.2.1.2). Catalysed by fumarate hydratase, class II: Fum1 (108656948), 108656959, 108651555, 108651556.
* (S)-Lactate <=> Pyruvate. (S)-Lactate + NAD+ <=> Pyruvate + NADH + H+ (R00703, EC 1.1.1.27). Catalysed by L-lactate dehydrogenase: Ldh (108652456), 115565776.
* Ethanol <=> Acetaldehyde. Ethanol + NADP+ <=> Acetaldehyde + NADPH + H+ (R00746, EC 1.1.1.2). Catalysed by alcohol dehydrogenase (NADP+): 108659544.
* Acetaldehyde <=> Acetate. Acetaldehyde + NAD+ + H2O <=> Acetate + NADH + H+ (R00710, EC 1.2.1.3). Catalysed by aldehyde dehydrogenase (NAD+): 108654435, Aldh (115563537), 115563097; aldehyde dehydrogenase family 7 member A1: Aldh7A1 (108651977).
* Ethanol <=> Acetaldehyde. Ethanol + NAD+ <=> Acetaldehyde + NADH + H+ (R00754, EC 1.1.1.1). Catalysed by alcohol dehydrogenase: Adh (115563011), 115563012; S-(hydroxymethyl)glutathione dehydrogenase / alcohol dehydrogenase: Fdh (108650808).
* (R)-S-Lactoylglutathione => (R)-Lactate. (R)-S-Lactoylglutathione + H2O <=> Glutathione + (R)-Lactate (R01736, EC 3.1.2.6). Catalysed by hydroxyacylglutathione hydrolase: tzn (108650213).
* (R)-Lactaldehyde <=> Methylglyoxal. (R)-Lactaldehyde + NAD+ <=> Methylglyoxal + NADH + H+ (R02527, EC 1.1.1.79). Catalysed by glyoxylate/hydroxypyruvate reductase: 108657709, 115564211.
* (R)-S-Lactoylglutathione <=> Methylglyoxal. (R)-S-Lactoylglutathione <=> Glutathione + Methylglyoxal (R02530, EC 4.4.1.5). Catalysed by lactoylglutathione lyase: Glo1 (108654782).

[Modules complete in this genome]
* Pyruvate oxidation, pyruvate => acetyl-CoA (M00307)
